phospholipid remodeling (phosphatidylcholine, yeast)

Organism: Marchantia polymorpha
Source: MpolymorphaCyc enzyme list, placed on PMN pathways by enzyme name (computationally predicted pathway/genome database)

Identifier: PWY-7416
Pathway class: Phosphatidylcholine Biosynthesis
Linked pathways: 1,2-dipalmitoyl-phosphatidylcholine -> phosphatidylcholine biosynthesis V
Evidence in the reference record: experimental
References: PMID 22345606, 14321173, 31173, 14413818, 17726007, 16339082, 22090344, 19608739, 7871882, 16135509, 16267052, 20332534, 9930410, 15588229

Summary (from the reference record of this pathway):
The homeostasis of glycerophospholipids constitutes an indispensable element for buildup, maintenance and component dynamics of cell membranes in all organisms. The many different phospholipid molecular species found in yeast basically vary in their composition of fatty acids esterified to the sn-1 and sn-2 position of a phosphorylated glycerol and a head group which can either be a choline, ethanolamine, L-serine, myo-inositol or the one phospholipid without a head group, i.e. phosphatidate (for example 1-18:1-2-18:1-phosphatidylethanolamine) [PMID 14321173, 22345606]. After the de novo synthesis of phospholipids in the Kennedy pathway (see diacylglycerol and triacylglycerol biosynthesis, phosphatidylcholine biosynthesis I) glycerophospholipids can be degraded (see triacylglycerol degradation, phospholipids degradation) and remodeled (this pathway; see also phospholipid remodeling (phosphatidylethanolamine) and phospholipid remodeling (phosphatidate)). The latter has been proposed by William E.M. Lands [PMID 14413818] who describes in the eponymous 'Lands cycle' a de-acylation-re-acylation process of phospholipids typically characterized by saturated acyl chains at the sn-1 and unsaturated acyl chains at the sn-2 position [PMID 7871882].

This remodeling process starts with the de-acylation at the sn-2 position of phospholipids catalyzed by phospholipases (e.g. phospholipase A2) generating the corresponding lyso-phospholipids. The resulting lyso-phospholipids represent the substrates for acyl-CoA dependent lyso-phospholipid acyltransferases or phospholipid transacylases which can re-acylate the sn-2 position. Generally, the Lands cycle constitutes an exchange of fatty acids at the sn-2 position which is an substantial factor in the maintenance of the homeostasis of phospholipids [PMID 17010666]. This de- and re-acylation process translates into many physiological functions, for example increasing membrane fluidity through a higher percentage of unsaturated acyl chains, re-esterification of exogenous lyso-phospholipids [PMID 17726007], buffering excess toxic fatty acids [PMID 22090344, 19608739] and maintenance of the intrinsic membrane curvature necessary to preserve membrane integrity [PMID 16339082, 31173].

In the phosphatidylcholine remodeling pathway the de-acylation of 1,2-dipalmitoyl-phosphatidylcholine is catalyzed by the phospholipase A2 activity of the triacylglycerol lipase TGL4p [PMID 16135509, 16267052, 20332534] whereas the re-acylation of 1-16:0-2-lysophosphatidylcholine is carried out by the acyl-CoA dependent lyso-phosphatidylcholine acyltransferase (TAZ1p) [PMID 9930410, 15588229]. Phosphatidylcholine (PC) is a very dominant phospholipid species in membranes of most eukaryotic organisms [PMID 17010666] and as such its homeostasis must be under a very tight control to ensure the proper functioning of cell membranes [PMID 16339082].

Reaction steps:
1. 1,2-dipalmitoyl-phosphatidylcholine + H2O => 1-16:0-2-lysophosphatidylcholine + palmitate + H+ (EC 3.1.1.4; RXN-15065)
   no enzyme is linked to this step in the database
   follows step 2
2. 1-16:0-2-lysophosphatidylcholine + palmitoyl-CoA <=> 1,2-dipalmitoyl-phosphatidylcholine + coenzyme A (EC 2.3.1.23; RXN-15066)
   no enzyme is linked to this step in the database
   follows step 3
3. a phosphatidylcholine + a 1,2-diacyl-sn-glycerol => a triacyl-sn-glycerol + a 2-lysophosphatidylcholine (EC 2.3.1.158; RXN-1641)
   enzyme: Phospholipid:diacylglycerol acyltransferase, encoded by Mapoly0023s0070, Mapoly0008s0119

Genes (2): Mapoly0023s0070, Mapoly0008s0119
